UMP biosynthesis via salvage pathway in Haloferax gibbonsii ATCC 33959

Class: Pyrimidine metabolism. Proteins placed by automatic annotation (unreviewed entries).

Sub-pathway: UMP from uracil
Step 1 of 1: uracil phosphoribosyltransferase (EC 2.4.2.9). Genes: upp (C454_07693, M0HE22)
  UMP + diphosphate = 5-phospho-alpha-D-ribose 1-diphosphate + uracil [RHEA:13017]

Sub-pathway: UMP from uridine
Step 1 of 1: uridine/cytidine kinase (EC 2.7.1.48). Genes: udk (C454_08504, M0HB29)
  cytidine + ATP = CMP + ADP + H(+) [RHEA:24674]
  uridine + ATP = UMP + ADP + H(+) [RHEA:16825]
